KBase model GCF_000186885.1: Ubiquinone and other terpenoid-quinone biosynthesis
Organism: Desulfobulbus propionicus DSM 2032
12 reactions and 7 genes.
The model file names no subsystems; reactions are grouped by the subsystem or pathway that their identifiers have in BiGG, VMH, KEGG or MetaCyc, so a group may be only a fragment of its pathway.

- 2-Oxoglutarate + L-Tyrosine <=> L-Glutamate + p-hydroxyphenylpyruvate in the cytosol. L-Tyrosine:2-oxoglutarate aminotransferase (EC 2.6.1.1, 2.6.1.5, 2.6.1.57), encoded by (DESPR_RS05205 and DESPR_RS02140 and DESPR_RS04560 and DESPR_RS04270 and DESPR_RS04870) or DESPR_RS05205 or (DESPR_RS15885 and DESPR_RS16595).
- S-Adenosyl-L-methionine + 2-Octaprenyl-6-hydroxyphenol => S-Adenosyl-homocysteine + H+ + 2-Octaprenyl-6-methoxyphenol in the cytosol. S-adenosyl-L-methionine:3-(all-trans-octaprenyl)benzene-1,2-diol 2-O-methyltransferase (EC 2.1.1.222), no gene assigned.
- Chorismate => Pyruvate + 4-Hydroxybenzoate in the cytosol. chorismate pyruvate-lyase (4-hydroxybenzoate-forming) (EC 4.1.3.40), no gene assigned.
- 4-Hydroxybenzoate + Farnesylfarnesylgeraniol => PPi + H+ + 3-Octaprenyl-4-hydroxybenzoate in the cytosol. all-trans-octaprenyl-diphosphate:4-hydroxybenzoate 3-octaprenyltransferase (EC 2.5.1.-, 2.5.1.39), no gene assigned.
- H+ + 3-Octaprenyl-4-hydroxybenzoate => CO2 + 2-Octaprenylphenol in the cytosol. 3-octaprenyl-4-hydroxybenzoate carboxy-lyase (EC 4.1.1.-), no gene assigned.
- SHCHC => H2O + Succinylbenzoate in the cytosol. (1R,6R)-6-hydroxy-2-succinylcyclohexa-2,4-diene-1-carboxylate hydrolyase (2-succinylbenzoate-forming) (EC 4.2.1.113), no gene assigned.
- ATP + CoA + Succinylbenzoate => PPi + AMP + H+ + Succinylbenzoyl-CoA in the cytosol. O-Succinylbenzoate:CoA ligase (AMP-forming) (EC 6.2.1.26), no gene assigned.
- Succinylbenzoyl-CoA => CoA + 1-4-Dihydroxy-2-naphthoate in the cytosol. O-Succinylbenzoyl-CoA 1,4-dihydroxy-2-naphthoate-lyase (EC 4.1.3.36), no gene assigned.
- S-Adenosyl-L-methionine + 2-Octaprenyl-6-methoxy-1,4-benzoquinone => S-Adenosyl-homocysteine + H+ + 2-Octaprenyl-3-methyl-6-methoxy-1,4-benzoquinone in the cytosol. rxn03397_c0 (EC 2.1.1.201), no gene assigned.
- NADPH + O2 + H+ + 2-Octaprenyl-3-methyl-6-methoxy-1,4-benzoquinone => H2O + NADP + 2-Octaprenyl-3-methyl-5-hydroxy-6-methoxy-1,4-benzoquinone in the cytosol. 2-Octaprenyl-3-methyl-6-methoxy-1,4-benzoquinone ,NADPH2:oxygen oxidoreductase (EC 1.14.13.-), no gene assigned.
- S-Adenosyl-L-methionine + 2-Octaprenyl-3-methyl-5-hydroxy-6-methoxy-1,4-benzoquinone => S-Adenosyl-homocysteine + H+ + Ubiquinone-8 in the cytosol. 3-demethylubiquinone-9 3-o-methyltransferase (EC 2.1.1.64), no gene assigned.
- Chorismate => Isochorismate in the cytosol. Chorismate hydroxymutase (EC 5.4.4.2, 5.4.99.6), no gene assigned.

Genes: DESPR_RS05205, DESPR_RS02140, DESPR_RS04560, DESPR_RS04270, DESPR_RS04870, DESPR_RS15885, DESPR_RS16595